Peptidyl-diphthamide biosynthesis in Halodesulfurarchaeum formicicum

Class: Protein modification. Proteins placed by automatic annotation (unreviewed entries).

Member: diphthine synthase (EC 2.1.1.98). Genes: dph5 (HSR6_1101, A0A1J1ABN2)
  2-[(3S)-amino-3-carboxypropyl]-L-histidyl-[translation elongation factor 2] + 3 S-adenosyl-L-methionine = diphthine-[translation elongation factor 2] + 3 S-adenosyl-L-homocysteine + 3 H(+) [RHEA:36415]
Member: 2-(3-amino-3-carboxypropyl)histidine synthase (EC 2.5.1.108). Genes: HSR6_1380 (A0A1J1ADM2)
  L-histidyl-[translation elongation factor 2] + S-adenosyl-L-methionine = 2-[(3S)-amino-3-carboxypropyl]-L-histidyl-[translation elongation factor 2] + S-methyl-5'-thioadenosine + H(+) [RHEA:36783]
